Organism: Bacterioplanes sanyensis. Proteins placed by automatic annotation (unreviewed entries).

Sub-pathway: heme O from protoheme
Step 1 of 1: heme o synthase (EC 2.5.1.141). Genes: cyoE (CHH28_13190, A0A222FLM5)
  heme b + (2E,6E)-farnesyl diphosphate + H2O = Fe(II)-heme o + diphosphate [RHEA:28070]

Pathway: heme O biosynthesis (porphyrin-containing compound metabolism) in Bacterioplanes sanyensis.
